KBase model GCF_000023945.1: Inorganic Ion Transport and Metabolism
Organism: Halorhabdus utahensis DSM 12940
9 reactions and 12 genes.
The model file names no subsystems; reactions are grouped by the subsystem or pathway that their identifiers have in BiGG, VMH, KEGG or MetaCyc, so a group may be only a fragment of its pathway.

1. Cadmium-translocating P-type ATPase, EC 3.6.3.3, 3.6.3.46, 3.A.3.-.-
   H2O [cytosol] + ATP [cytosol] + Cd2+ [cytosol] -> ADP [cytosol] + Phosphate [cytosol] + H+ [cytosol] + Cd2+ [extracellular space]
   Genes: HUTA_RS08555

2. iron (II) transport via ABC system
   H2O [cytosol] + ATP [cytosol] + Fe2+ [extracellular space] -> ADP [cytosol] + Phosphate [cytosol] + H+ [cytosol] + Fe2+ [cytosol]
   Genes: feoB

3. phosphate-transporting ATPase, EC 3.6.3.27, 3.A.1.7.-, 7.3.2.1
   H2O [cytosol] + ATP [cytosol] + Phosphate [extracellular space] <-> ADP [cytosol] + 2 Phosphate [cytosol] + H+ [cytosol]
   Genes: pstA and pstC and pstB and HUTA_RS07760 and pstC and pstB and HUTA_RS04470 and HUTA_RS04460

4. zinc transport via ABC system, EC 3.A.1.15.-, 7.2.2.s
   H2O [cytosol] + ATP [cytosol] + Zn2+ [extracellular space] -> ADP [cytosol] + Phosphate [cytosol] + Zn2+ [cytosol] + H+ [cytosol]
   Genes: HUTA_RS12615 and HUTA_RS12610 and HUTA_RS12620

5. sulfate-transporting ATPase, EC 3.6.3.25
   H2O [cytosol] + ATP [cytosol] + Sulfate [extracellular space] -> ADP [cytosol] + Phosphate [cytosol] + Sulfate [cytosol] + H+ [cytosol]
   Genes: HUTA_RS01910

6. Hydrogen sulfide oxidation
   Sulfate + H+ -> 2 O2 + H2S  (cytosol)

7. ATP phosphohydrolase (ferric-ion-transporting), EC 3.6.3.30, 7.2.2.e
   H2O [cytosol] + ATP [cytosol] + fe3 [extracellular space] -> ADP [cytosol] + Phosphate [cytosol] + H+ [cytosol] + fe3 [cytosol]

8. Mercury (Hg+2) ABC transporter
   H2O [cytosol] + ATP [cytosol] + Hg2+ [cytosol] -> ADP [cytosol] + Phosphate [cytosol] + H+ [cytosol] + Hg2+ [extracellular space]
   Genes: HUTA_RS08555

9. thiosulfate transport via ABC system, EC 3.6.3.25, 7.3.2.d
   H2O [cytosol] + ATP [cytosol] + H2S2O3 [extracellular space] -> ADP [cytosol] + Phosphate [cytosol] + H+ [cytosol] + H2S2O3 [cytosol]
   Genes: HUTA_RS01910

Genes: HUTA_RS08555, feoB, pstA, pstC, pstB, HUTA_RS07760, HUTA_RS04470, HUTA_RS04460, HUTA_RS12615, HUTA_RS12610, HUTA_RS12620, HUTA_RS01910